FLT3 p.Gln640SerfsTer8 signaling
Organism: Sus scrofa. WikiPathways WP5431.
This pathway was inferred from Homo sapiens pathway WP5431.gpml (WP5431_r141660) with a 100.0% conversion rate.
Classified as: signaling pathway; altered signaling pathway; signaling pathway pertinent to immunity

Germline variant FLT3 p.Gln640SerfsTer8 lacks the catalytic kinase domain. However, the frameshift variant encodes a truncated protein variant that contains a short cytoplasmic segment which harbours two SH2-binding STAT3 docking sites. This results in enhanced STAT3 tyrosine phosphorylation followed by increase STAT3-dependent transcription activity. Expression of FLT3 p.Gln640SerfsTer8 in T lymphoblast model cell line BW5147 results in increased proliferation and increased cell surface expression of inflammatory chemokine receptors CCR5 and CCR6, which are involved in migration of immune cells to mucosal tissues and inflamed areas.


Also drawn, without a connecting line: 2xSTAT3 complex; FLT3; CCR6; CCR5; STAT3

Members (4): CCR5, STAT3, FLT3, CCR6

Linked pathways: Cell cycle progression; Chemotaxis to mucosal &/or inflammed tissues
Literature for components:
- [Chemotaxis to mucosal &/or inflammed tissues]: PMID 17171755
- CCR6: PMID 17171755
References:
- Ulaganathan VK (2020) TraPS-VarI: Identifying genetic variants altering phosphotyrosine based signalling motifs. Sci Rep. PMID 32439998
- (2007) Functional expression of chemokine receptor CCR6 on human effector memory CD8+ T cells Eur J Immunol. PMID 17171755
- Yu H et al. (2007) Crosstalk between cancer and immune cells: role of STAT3 in the tumour microenvironment. Nat Rev Immunol. PMID 17186030